A KEGG organism pathway
Organism: Vibrio pelagius (Prokaryotes > Bacteria > other Gammaproteobacteria > Vibrio)
The steps and any description are KEGG's general ones. This genome's genes are matched to them by orthology.

[Reaction sequence 1 (genes listed for only part of it)]
1) D-Glyceraldehyde 3-phosphate + Pyruvate <=> 1-Deoxy-D-xylulose 5-phosphate. Pyruvate + D-Glyceraldehyde 3-phosphate <=> 1-Deoxy-D-xylulose 5-phosphate + CO2 (R05636, EC 2.2.1.7). Catalysed by 1-deoxy-D-xylulose-5-phosphate synthase: dxs (LZI70_10325).
2) 1-Deoxy-D-xylulose 5-phosphate => 2-C-Methyl-D-erythritol 4-phosphate. 2-C-Methyl-D-erythritol 4-phosphate + NADP+ <=> 1-Deoxy-D-xylulose 5-phosphate + NADPH + H+ (R05688, EC 1.1.1.267). Catalysed by 1-deoxy-D-xylulose-5-phosphate reductoisomerase: ispC (LZI70_10600).
3) 2-C-Methyl-D-erythritol 4-phosphate => 4-(Cytidine 5'-diphospho)-2-C-methyl-D-erythritol. 2-C-Methyl-D-erythritol 4-phosphate + CTP <=> 4-(Cytidine 5'-diphospho)-2-C-methyl-D-erythritol + Diphosphate (R05633, EC 2.7.7.60). Catalysed by 2-C-methyl-D-erythritol 4-phosphate cytidylyltransferase: ispD (LZI70_09390).
4) 4-(Cytidine 5'-diphospho)-2-C-methyl-D-erythritol => 2-Phospho-4-(cytidine 5'-diphospho)-2-C-methyl-D-erythritol. 4-(Cytidine 5'-diphospho)-2-C-methyl-D-erythritol + ATP <=> 2-Phospho-4-(cytidine 5'-diphospho)-2-C-methyl-D-erythritol + ADP (R05634, EC 2.7.1.148). Catalysed by 4-diphosphocytidyl-2-C-methyl-D-erythritol kinase: ispE (LZI70_03270).
5) 2-Phospho-4-(cytidine 5'-diphospho)-2-C-methyl-D-erythritol => 2-C-Methyl-D-erythritol 2,4-cyclodiphosphate. 2-Phospho-4-(cytidine 5'-diphospho)-2-C-methyl-D-erythritol <=> 2-C-Methyl-D-erythritol 2,4-cyclodiphosphate + CMP (R05637, EC 4.6.1.12). Catalysed by 2-C-methyl-D-erythritol 2,4-cyclodiphosphate synthase: ispF (LZI70_09395).
6) 2-C-Methyl-D-erythritol 2,4-cyclodiphosphate => 1-Hydroxy-2-methyl-2-butenyl 4-diphosphate. 2-C-Methyl-D-erythritol 2,4-cyclodiphosphate + 2 Reduced ferredoxin <=> 1-Hydroxy-2-methyl-2-butenyl 4-diphosphate + H2O + 2 Oxidized ferredoxin (R08689, EC 1.17.7.1). Catalysed by (E)-4-hydroxy-3-methylbut-2-enyl-diphosphate synthase: ispG (LZI70_04100). Alternatively: 1-Hydroxy-2-methyl-2-butenyl 4-diphosphate + H2O + Oxidized flavodoxin <=> 2-C-Methyl-D-erythritol 2,4-cyclodiphosphate + Reduced flavodoxin (R10859, EC 1.17.7.3). Catalysed by (E)-4-hydroxy-3-methylbut-2-enyl-diphosphate synthase: ispG.
7) 1-Hydroxy-2-methyl-2-butenyl 4-diphosphate => Isopentenyl diphosphate. 1-Hydroxy-2-methyl-2-butenyl 4-diphosphate + 2 Reduced ferredoxin + 2 H+ <=> Isopentenyl diphosphate + 2 Oxidized ferredoxin + H2O (R05884, EC 1.17.7.4). Catalysed by 4-hydroxy-3-methylbut-2-en-1-yl diphosphate reductase: ispH (LZI70_04425).
8) Isopentenyl diphosphate <=> Dimethylallyl diphosphate. Reaction R01123. No gene is listed for this step.

[Reaction sequence 2 (genes listed for only part of it)]
1) Dimethylallyl diphosphate + Isopentenyl diphosphate => Geranyl diphosphate. Dimethylallyl diphosphate + Isopentenyl diphosphate <=> Diphosphate + Geranyl diphosphate (R01658, EC 2.5.1.1). Catalysed by farnesyl diphosphate synthase: ispA (LZI70_10330).
2) Geranyl diphosphate + Isopentenyl diphosphate => trans,trans-Farnesyl diphosphate. Geranyl diphosphate + Isopentenyl diphosphate <=> Diphosphate + trans,trans-Farnesyl diphosphate (R02003, EC 2.5.1.10). Catalysed by farnesyl diphosphate synthase: ispA.
3) trans,trans-Farnesyl diphosphate + Isopentenyl diphosphate => Geranylgeranyl diphosphate. Reaction R02061. No gene is listed for this step.

[Further reactions]
- Acetyl-CoA <=> Acetoacetyl-CoA. 2 Acetyl-CoA <=> CoA + Acetoacetyl-CoA (R00238, EC 2.3.1.9). Catalysed by acetyl-CoA C-acetyltransferase: LZI70_17255.
- (S)-3-Hydroxy-3-methylglutaryl-CoA => (R)-Mevalonate. (R)-Mevalonate + CoA + 2 NADP+ <=> (S)-3-Hydroxy-3-methylglutaryl-CoA + 2 NADPH + 2 H+ (R02082, EC 1.1.1.34). Catalysed by hydroxymethylglutaryl-CoA reductase (NADPH): LZI70_15580.
- trans-Anhydromevalonate 5-phosphate => Isopentenyl phosphate. trans-Anhydromevalonate 5-phosphate <=> Isopentenyl phosphate + CO2 (R12895, EC 4.1.1.126). Catalysed by flavin prenyltransferase: LZI70_08735.
- 1-Hydroxy-2-methyl-2-butenyl 4-diphosphate => Dimethylallyl diphosphate. Dimethylallyl diphosphate + 2 Oxidized ferredoxin + H2O <=> 1-Hydroxy-2-methyl-2-butenyl 4-diphosphate + 2 Reduced ferredoxin + 2 H+ (R08210, EC 1.17.7.4). Catalysed by 4-hydroxy-3-methylbut-2-en-1-yl diphosphate reductase: ispH.
- trans,trans-Farnesyl diphosphate => di-trans,poly-cis-Undecaprenyl diphosphate. trans,trans-Farnesyl diphosphate + 8 Isopentenyl diphosphate <=> di-trans,poly-cis-Undecaprenyl diphosphate + 8 Diphosphate (R06447, EC 2.5.1.31). Catalysed by undecaprenyl diphosphate synthase: LZI70_10590.
- trans,trans-Farnesyl diphosphate => all-trans-Octaprenyl diphosphate. trans,trans-Farnesyl diphosphate + 5 Isopentenyl diphosphate <=> all-trans-Octaprenyl diphosphate + 5 Diphosphate (R09248, EC 2.5.1.90). Catalysed by octaprenyl-diphosphate synthase: ispB (LZI70_05215).

[Compounds on the reference map, across all species]
Pyruvate; Acetyl-CoA; D-Glyceraldehyde 3-phosphate; Isopentenyl diphosphate; Dimethylallyl diphosphate; Acetoacetyl-CoA; Geranyl diphosphate; Geranylgeranyl diphosphate; (S)-3-Hydroxy-3-methylglutaryl-CoA; (R)-Mevalonate; trans,trans-Farnesyl diphosphate; (R)-5-Phosphomevalonate; (2E,6E)-Farnesol; (R)-5-Diphosphomevalonate; all-trans-Hexaprenyl diphosphate; cis-1,4-Polyisoprene; 2-trans,6-trans-Farnesal; all-trans-Nonaprenyl diphosphate; all-trans-Octaprenyl diphosphate; all-trans-Heptaprenyl diphosphate; Protein C-terminal S-farnesyl-L-cysteine; di-trans,poly-cis-Undecaprenyl diphosphate; Protein C-terminal S-farnesyl-L-cysteine methyl ester; Phytyl diphosphate; ditrans,polycis-Polyprenyl diphosphate; Polyprenol; 2-C-Methyl-D-erythritol 4-phosphate; 4-(Cytidine 5'-diphospho)-2-C-methyl-D-erythritol; 2-Phospho-4-(cytidine 5'-diphospho)-2-C-methyl-D-erythritol; 1-Deoxy-D-xylulose 5-phosphate; 2-C-Methyl-D-erythritol 2,4-cyclodiphosphate; 1-Hydroxy-2-methyl-2-butenyl 4-diphosphate; Isoprene; 2-cis,6-trans-Farnesyl diphosphate; all-trans-Decaprenyl diphosphate; trans,octacis-Decaprenyl diphosphate; Farnesylcysteine; 2-cis,6-cis-Farnesyl diphosphate; tritrans,heptacis-Undecaprenyl diphosphate; trans,polycis-Polyprenyl diphosphate; S-Farnesyl protein; trans,trans-Farnesyl phosphate; Isopentenyl phosphate; (R)-Mevalonate 3-phosphate; (R)-Mevalonate 3,5-bisphosphate; trans-Anhydromevalonate 5-phosphate

This pathway is Terpenoid backbone biosynthesis - Vibrio pelagius.
KEGG pathway vpg00900
Class: Metabolism > Metabolism of terpenoids and polyketides

Terpenoids, also known as isoprenoids, are a large class of natural products consisting of isoprene (C5) units. There are two biosynthetic pathways, the mevalonate pathway and the non-mevalonate pathway or the MEP/DOXP pathway, for the terpenoid building blocks: isopentenyl diphosphate (IPP) and dimethylallyl diphosphate (DMAPP). The action of prenyltransferases then generates higher-order building blocks: geranyl diphosphate (GPP), farsenyl diphosphate (FPP), and geranylgeranyl diphosphate (GGPP), which are the precursors of monoterpenoids (C10), sesquiterpenoids (C15), and diterpenoids (C20), respectively. Condensation of these building blocks gives rise to the precursors of sterols (C30) and carotenoids (C40). The MEP/DOXP pathway is absent in higher animals and fungi, but in green plants the MEP/DOXP and mevalonate pathways co-exist in separate cellular compartments. The MEP/DOXP pathway, operating in the plastids, is responsible for the formation of essential oil monoterpenes and linalyl acetate, some sesquiterpenes, diterpenes, and carotenoids and phytol. The mevalonate pathway, operating in the cytosol, gives rise to triterpenes, sterols, and most sesquiterpenes.

[Related pathways]
- Glycolysis / Gluconeogenesis; Ubiquinone and other terpenoid-quinone biosynthesis; Cysteine and methionine metabolism
